A KEGG organism pathway
Organism: Epilithonimonas vandammei (Prokaryotes > Bacteria > Bacteroidota > Epilithonimonas)
The steps and any description are KEGG's general ones. This genome's genes are matched to them by orthology.
Only part of this genome's gene assignments is listed here.

Reactions:
  2-Oxo-3-hydroxy-4-phosphobutanoate <=> O-Phospho-4-hydroxy-L-threonine. O-Phospho-4-hydroxy-L-threonine + 2-Oxoglutarate <=> 2-Oxo-3-hydroxy-4-phosphobutanoate + L-Glutamate (R05085, EC 2.6.1.52). Catalysed by phosphoserine aminotransferase: serC (EIB75_08960).
  Pyridoxine phosphate => Pyridoxal phosphate. Pyridoxine phosphate + Oxygen <=> Hydrogen peroxide + Pyridoxal phosphate (R00278, EC 1.4.3.5). Catalysed by pyridoxamine 5'-phosphate oxidase: pdxH (EIB75_14145).
  O-Phospho-4-hydroxy-L-threonine => 4-Hydroxy-L-threonine. O-Phospho-4-hydroxy-L-threonine + H2O <=> 4-Hydroxy-L-threonine + Orthophosphate (R05086, EC 4.2.3.1). Catalysed by threonine synthase: EIB75_00660.
  Pyridoxine <=> Pyridoxal. Pyridoxine + Oxygen <=> Pyridoxal + Hydrogen peroxide (R01711, EC 1.4.3.5). Catalysed by pyridoxamine 5'-phosphate oxidase: pdxH.
  Pyridoxamine phosphate => Pyridoxal phosphate. Pyridoxamine phosphate + H2O + Oxygen <=> Pyridoxal phosphate + Ammonia + Hydrogen peroxide (R00277, EC 1.4.3.5). Catalysed by pyridoxamine 5'-phosphate oxidase: pdxH.
  Pyridoxamine <=> Pyridoxal. Pyridoxamine + H2O + Oxygen <=> Pyridoxal + Ammonia + Hydrogen peroxide (R01710, EC 1.4.3.5). Catalysed by pyridoxamine 5'-phosphate oxidase: pdxH.

The pathway described above: Vitamin B6 metabolism - Epilithonimonas vandammei
KEGG pathway eva00750
Class: Metabolism > Metabolism of cofactors and vitamins
